Folate biosynthesis in Lysobacter dokdonensis DS 58
Subsystem of EMBL GEMs Lysobacter dokdonensis DS 58, a genome-scale metabolic model of Lysobacter dokdonensis DS 58. It holds 3 reactions and 2 genes.
The model file names no subsystems; reactions are grouped by the subsystem or pathway that their identifiers have in BiGG, VMH, KEGG or MetaCyc, so a group may be only a fragment of its pathway.

reaction | equation | compartment | EC | gene rule | PMID
Dihydroneopterin aldolase | Dihydroneopterin → Glycolaldehyde + 2 Amino 4 hydroxy 6 hydroxymethyl 7 8 dihydropteridine | cytosol | - | WP_036170829.1 | -
Dihydropteroate synthase | 4-Aminobenzoate + 2 Amino 4 hydroxy 6 hydroxymethyl 7 8 dihydropteridine → Dihydropteroate + H2O | cytosol | - | WP_036167313.1 | -
PABB | Chorismate + Ammonium → 4-amino-4-deoxychorismate + H2O | cytosol | 2.6.1.85 | - | -

Genes: WP_036170829.1, WP_036167313.1